EMBL GEMs Lactobacillus herbarum TCF032 E4: Sterol Biosynthesis
Organism: Lactobacillus herbarum TCF032 E4
6 reactions and 3 genes.
The model file names no subsystems; reactions are grouped by the subsystem or pathway that their identifiers have in BiGG, VMH, KEGG or MetaCyc, so a group may be only a fragment of its pathway.

reaction | equation | compartment | EC | gene rule | PMID
Mevalonate kinase  atp | ATP + R Mevalonate → ADP + H+ + R 5 Phosphomevalonate | cytosol | 2.7.1.36 | WP_047999655.1 | -
Phosphomevalonate kinase | ATP + R 5 Phosphomevalonate → ADP + R 5 Diphosphomevalonate | cytosol | 2.7.4.2 | WP_047999653.1 | -
Diphosphomevalonate decarboxylase | ATP + R 5 Diphosphomevalonate → ADP + CO2 + Isopentenyl diphosphate + Phosphate | cytosol | 4.1.1.33 | WP_047999654.1 | -
Mevalonate kinase  ctp | CTP + R Mevalonate → CDP + H+ + R 5 Phosphomevalonate | cytosol | 2.7.1.36 | WP_047999655.1 | -
Mevalonate kinase  gtp | GTP + R Mevalonate → GDP + H+ + R 5 Phosphomevalonate | cytosol | 2.7.1.36 | WP_047999655.1 | -
Mevalonate kinase  utp | UTP + R Mevalonate → H+ + UDP + R 5 Phosphomevalonate | cytosol | 2.7.1.36 | WP_047999655.1 | -